A KEGG organism pathway
Organism: Erythranthe guttata (spotted monkey flower) (Eukaryotes > Plants > Eudicots > Lopseed family)
The steps and any description are KEGG's general ones. This genome's genes are matched to them by orthology.

[Reaction sequence 1]
1) Pyruvate + Thiamin diphosphate => 2-(alpha-Hydroxyethyl)thiamine diphosphate. Pyruvate + Thiamin diphosphate <=> 2-(alpha-Hydroxyethyl)thiamine diphosphate + CO2 (R00014, EC 1.2.4.1). Catalysed by pyruvate dehydrogenase E1 component subunit alpha: 105967541, 105974673, 105950488; pyruvate dehydrogenase E1 component subunit beta: 105967722, 105957102, 105973491, 105962953, 105951661.
2) 2-(alpha-Hydroxyethyl)thiamine diphosphate + Enzyme N6-(lipoyl)lysine <=> [Dihydrolipoyllysine-residue acetyltransferase] S-acetyldihydrolipoyllysine + Thiamin diphosphate (R03270, EC 1.2.4.1). Catalysed by pyruvate dehydrogenase E1 component subunit alpha: 105967541, 105974673, 105950488; pyruvate dehydrogenase E1 component subunit beta: 105967722, 105957102, 105973491, 105962953, 105951661.
3) [Dihydrolipoyllysine-residue acetyltransferase] S-acetyldihydrolipoyllysine => Acetyl-CoA + Enzyme N6-(dihydrolipoyl)lysine. Acetyl-CoA + Enzyme N6-(dihydrolipoyl)lysine <=> CoA + [Dihydrolipoyllysine-residue acetyltransferase] S-acetyldihydrolipoyllysine (R02569, EC 2.3.1.12). Catalysed by pyruvate dehydrogenase E2 component (dihydrolipoyllysine-residue acetyltransferase): 105966107, LTA2 (105954100), EMB3003 (105974387), 105949833, 105975925, LTA3 (105977636).
  Alternative to steps 1-3: Pyruvate => Acetyl-CoA. Pyruvate + CoA + NAD+ <=> Acetyl-CoA + CO2 + NADH + H+ (R00209, EC 1.2.1.104). Catalysed by pyruvate dehydrogenase E1 component subunit alpha: 105967541, 105974673, 105950488; pyruvate dehydrogenase E1 component subunit beta: 105967722, 105957102, 105973491, 105962953, 105951661; dihydrolipoyl dehydrogenase: 105954684, 105960526, 105949063, 105962785, 105962813; pyruvate dehydrogenase E2 component (dihydrolipoyllysine-residue acetyltransferase): 105966107, LTA2, EMB3003, 105949833, 105975925, LTA3.
4) Enzyme N6-(dihydrolipoyl)lysine <=> Enzyme N6-(lipoyl)lysine. Enzyme N6-(dihydrolipoyl)lysine + NAD+ <=> Enzyme N6-(lipoyl)lysine + NADH + H+ (R07618, EC 1.8.1.4). Catalysed by dihydrolipoyl dehydrogenase: 105954684, 105960526, 105949063, 105962785, 105962813.

[Reaction sequence 2]
1) Glycine + Lipoylprotein <=> [Protein]-S8-aminomethyldihydrolipoyllysine + CO2 (R03425, EC 1.4.4.2). Catalysed by glycine cleavage system P protein (glycine dehydrogenase): 105967084, GLDP1 (105977204).
2) [Protein]-S8-aminomethyldihydrolipoyllysine + Tetrahydrofolate <=> Dihydrolipoylprotein + 5,10-Methylenetetrahydrofolate + Ammonia (R04125, EC 2.1.2.10). Catalysed by glycine cleavage system T protein (aminomethyltransferase): 105968758.
3) Dihydrolipoylprotein <=> Lipoylprotein. Dihydrolipoylprotein + NAD+ <=> Lipoylprotein + NADH + H+ (R03815, EC 1.8.1.4). Catalysed by dihydrolipoyl dehydrogenase: 105954684, 105960526, 105949063, 105962785, 105962813.
4) From the substrate of step 2: Glycine + Tetrahydrofolate => Ammonia + 5,10-Methylenetetrahydrofolate. Glycine + Tetrahydrofolate + NAD+ <=> 5,10-Methylenetetrahydrofolate + Ammonia + CO2 + NADH + H+ (R01221, EC 1.4.1.27). Catalysed by glycine cleavage system P protein (glycine dehydrogenase): 105967084, GLDP1; dihydrolipoyl dehydrogenase: 105954684, 105960526, 105949063, 105962785, 105962813; glycine cleavage system T protein (aminomethyltransferase): 105968758; glycine cleavage system H protein: 105975068, 105950903.

[Reaction sequence 3]
1) Octanoyl-[acp] => [Glycine cleavage system H]-N6-octanoyl-L-lysine. Octanoyl-[acp] + Glycine cleavage system H <=> [Glycine cleavage system H]-N6-octanoyl-L-lysine + Acyl-carrier protein (R12428, EC 2.3.1.181). Catalysed by lipoyl(octanoyl) transferase 2: LIP2 (105950252).
2) [Glycine cleavage system H]-N6-octanoyl-L-lysine => Dihydrolipoylprotein. [Glycine cleavage system H]-N6-octanoyl-L-lysine + [Fe-S] cluster scaffold protein carrying a [4Fe-4S]2+ cluster + 2 S-Adenosyl-L-methionine + 2 Reduced [2Fe-2S] ferredoxin + 8 H+ <=> Dihydrolipoylprotein + [Fe-S] cluster scaffold protein + 2 Hydrogen sulfide + 4 Fe2+ + 2 L-Methionine + 2 5'-Deoxyadenosine + 2 Oxidized [2Fe-2S] ferredoxin (R12424, EC 2.8.1.8). Catalysed by lipoyl synthase: 105966128, 105970602.

[Further reactions]
  [Lipoyl-carrier protein E2]-N6-octanoyl-L-lysine => Enzyme N6-(dihydrolipoyl)lysine. [Lipoyl-carrier protein E2]-N6-octanoyl-L-lysine + [Fe-S] cluster scaffold protein carrying a [4Fe-4S]2+ cluster + 2 S-Adenosyl-L-methionine + 2 Reduced [2Fe-2S] ferredoxin + 8 H+ <=> Enzyme N6-(dihydrolipoyl)lysine + [Fe-S] cluster scaffold protein + 2 Hydrogen sulfide + 4 Fe2+ + 2 L-Methionine + 2 5'-Deoxyadenosine + 2 Oxidized [2Fe-2S] ferredoxin (R12423, EC 2.8.1.8). Catalysed by lipoyl synthase: 105966128, 105970602.
  Links Enzyme N6-(dihydrolipoyl)lysine + 2-Methylpropanoyl-CoA and [Dihydrolipoyllysine-residue (2-methylpropanoyl)transferase] S-(2-methylpropanoyl)dihydrolipoyllysine. 2-Methylpropanoyl-CoA + Enzyme N6-(dihydrolipoyl)lysine <=> CoA + [Dihydrolipoyllysine-residue (2-methylpropanoyl)transferase] S-(2-methylpropanoyl)dihydrolipoyllysine (R02662, EC 2.3.1.168). Catalysed by 2-oxoisovalerate dehydrogenase E2 component (dihydrolipoyl transacylase): BCE2 (105948811).
  Links Enzyme N6-(dihydrolipoyl)lysine + (S)-2-Methylbutanoyl-CoA and [Dihydrolipoyllysine-residue (2-methylpropanoyl)transferase] S-(2-methylbutanoyl)dihydrolipoyllysine. (S)-2-Methylbutanoyl-CoA + Enzyme N6-(dihydrolipoyl)lysine <=> CoA + [Dihydrolipoyllysine-residue (2-methylpropanoyl)transferase] S-(2-methylbutanoyl)dihydrolipoyllysine (R03174, EC 2.3.1.168). Catalysed by 2-oxoisovalerate dehydrogenase E2 component (dihydrolipoyl transacylase): BCE2.
  Links Enzyme N6-(dihydrolipoyl)lysine + 3-Methylbutanoyl-CoA and [Dihydrolipoyllysine-residue (2-methylpropanoyl)transferase] S-(3-methylbutanoyl)dihydrolipoyllysine. 3-Methylbutanoyl-CoA + Enzyme N6-(dihydrolipoyl)lysine <=> CoA + [Dihydrolipoyllysine-residue (2-methylpropanoyl)transferase] S-(3-methylbutanoyl)dihydrolipoyllysine (R04097, EC 2.3.1.168). Catalysed by 2-oxoisovalerate dehydrogenase E2 component (dihydrolipoyl transacylase): BCE2.
  2-Oxoglutarate + Thiamin diphosphate => 3-Carboxy-1-hydroxypropyl-ThPP. 2-Oxoglutarate + Thiamin diphosphate <=> 3-Carboxy-1-hydroxypropyl-ThPP + CO2 (R00621, EC 1.2.4.2). Catalysed by 2-oxoglutarate dehydrogenase E1 component: 105957067, 105951772.
  3-Carboxy-1-hydroxypropyl-ThPP + Enzyme N6-(lipoyl)lysine <=> [Dihydrolipoyllysine-residue succinyltransferase] S-succinyldihydrolipoyllysine + Thiamin diphosphate (R03316, EC 1.2.4.2). Catalysed by 2-oxoglutarate dehydrogenase E1 component: 105957067, 105951772.
  Links Thiamin diphosphate + 3-Methyl-2-oxobutanoic acid and 2-Methyl-1-hydroxypropyl-ThPP. 3-Methyl-2-oxobutanoic acid + Thiamin diphosphate <=> 2-Methyl-1-hydroxypropyl-ThPP + CO2 (R07599, EC 1.2.4.4). Catalysed by 2-oxoisovalerate dehydrogenase E1 component subunit alpha: 105973240, 105963404; 2-oxoisovalerate dehydrogenase E1 component subunit beta: 105955931.
  Links 2-Methyl-1-hydroxypropyl-ThPP + Enzyme N6-(lipoyl)lysine and Thiamin diphosphate + [Dihydrolipoyllysine-residue (2-methylpropanoyl)transferase] S-(2-methylpropanoyl)dihydrolipoyllysine. 2-Methyl-1-hydroxypropyl-ThPP + Enzyme N6-(lipoyl)lysine <=> [Dihydrolipoyllysine-residue (2-methylpropanoyl)transferase] S-(2-methylpropanoyl)dihydrolipoyllysine + Thiamin diphosphate (R07600, EC 1.2.4.4). Catalysed by 2-oxoisovalerate dehydrogenase E1 component subunit alpha: 105973240, 105963404; 2-oxoisovalerate dehydrogenase E1 component subunit beta: 105955931.
  Links Thiamin diphosphate + 4-Methyl-2-oxopentanoate and 3-Methyl-1-hydroxybutyl-ThPP. 4-Methyl-2-oxopentanoate + Thiamin diphosphate <=> 3-Methyl-1-hydroxybutyl-ThPP + CO2 (R07601, EC 1.2.4.4). Catalysed by 2-oxoisovalerate dehydrogenase E1 component subunit alpha: 105973240, 105963404; 2-oxoisovalerate dehydrogenase E1 component subunit beta: 105955931.
  Links 3-Methyl-1-hydroxybutyl-ThPP + Enzyme N6-(lipoyl)lysine and Thiamin diphosphate + [Dihydrolipoyllysine-residue (2-methylpropanoyl)transferase] S-(3-methylbutanoyl)dihydrolipoyllysine. 3-Methyl-1-hydroxybutyl-ThPP + Enzyme N6-(lipoyl)lysine <=> [Dihydrolipoyllysine-residue (2-methylpropanoyl)transferase] S-(3-methylbutanoyl)dihydrolipoyllysine + Thiamin diphosphate (R07602, EC 1.2.4.4). Catalysed by 2-oxoisovalerate dehydrogenase E1 component subunit alpha: 105973240, 105963404; 2-oxoisovalerate dehydrogenase E1 component subunit beta: 105955931.
  Links Thiamin diphosphate + (S)-3-Methyl-2-oxopentanoic acid and 2-Methyl-1-hydroxybutyl-ThPP. (S)-3-Methyl-2-oxopentanoic acid + Thiamin diphosphate <=> 2-Methyl-1-hydroxybutyl-ThPP + CO2 (R07603, EC 1.2.4.4). Catalysed by 2-oxoisovalerate dehydrogenase E1 component subunit alpha: 105973240, 105963404; 2-oxoisovalerate dehydrogenase E1 component subunit beta: 105955931.
  Links 2-Methyl-1-hydroxybutyl-ThPP + Enzyme N6-(lipoyl)lysine and Thiamin diphosphate + [Dihydrolipoyllysine-residue (2-methylpropanoyl)transferase] S-(2-methylbutanoyl)dihydrolipoyllysine. 2-Methyl-1-hydroxybutyl-ThPP + Enzyme N6-(lipoyl)lysine <=> [Dihydrolipoyllysine-residue (2-methylpropanoyl)transferase] S-(2-methylbutanoyl)dihydrolipoyllysine + Thiamin diphosphate (R07604, EC 1.2.4.4). Catalysed by 2-oxoisovalerate dehydrogenase E1 component subunit alpha: 105973240, 105963404; 2-oxoisovalerate dehydrogenase E1 component subunit beta: 105955931.
  [Dihydrolipoyllysine-residue succinyltransferase] S-glutaryldihydrolipoyllysine => Enzyme N6-(dihydrolipoyl)lysine + Glutaryl-CoA. Glutaryl-CoA + Enzyme N6-(dihydrolipoyl)lysine <=> CoA + [Dihydrolipoyllysine-residue succinyltransferase] S-glutaryldihydrolipoyllysine (R02571, EC 2.3.1.61). Catalysed by 2-oxoglutarate dehydrogenase E2 component (dihydrolipoamide succinyltransferase): 105949201, 105949981.
  [Dihydrolipoyllysine-residue succinyltransferase] S-succinyldihydrolipoyllysine => Succinyl-CoA + Enzyme N6-(dihydrolipoyl)lysine. Succinyl-CoA + Enzyme N6-(dihydrolipoyl)lysine <=> CoA + [Dihydrolipoyllysine-residue succinyltransferase] S-succinyldihydrolipoyllysine (R02570, EC 2.3.1.61). Catalysed by 2-oxoglutarate dehydrogenase E2 component (dihydrolipoamide succinyltransferase): 105949201, 105949981.

Name of this pathway: Lipoic acid metabolism - Erythranthe guttata (spotted monkey flower)
KEGG pathway egt00785
Class: Metabolism > Metabolism of cofactors and vitamins

[Modules complete in this genome]
  Glycine cleavage system (M00621)
  Pyruvate oxidation, pyruvate => acetyl-CoA (M00307)
  Lipoic acid biosynthesis, eukaryotes, octanoyl-ACP => dihydrolipoyl-H (M00882)
